Pathway: Ubiquinone and other terpenoid-quinone biosynthesis - Fictibacillus arsenicus
KEGG pathway far00130
Organism: Fictibacillus arsenicus (Prokaryotes > Bacteria > Bacilli > Fictibacillus)
Genes are placed on KEGG's reference pathway by orthology. The organism may not use every step.
Class: Metabolism > Metabolism of cofactors and vitamins

## Menaquinone biosynthesis, futalosine pathway (module M00930, partly present)
1) Chorismate => 3-[(1-Carboxyvinyl)oxy]benzoate. Chorismate <=> 3-[(1-Carboxyvinyl)oxy]benzoate + H2O (R10666, EC 4.2.1.151). Catalysed by chorismate dehydratase: ABE41_011840.
2) 3-[(1-Carboxyvinyl)oxy]benzoate => 6-Amino-6-deoxyfutalosine. S-Adenosyl-L-methionine + 3-[(1-Carboxyvinyl)oxy]benzoate + H2O <=> 6-Amino-6-deoxyfutalosine + L-Methionine + HCO3- (R10667, EC 2.5.1.120). Catalysed by aminodeoxyfutalosine synthase: ABE41_015470.
3) 6-Amino-6-deoxyfutalosine => Futalosine. Reaction R10695. No gene is listed for this step.
4) Futalosine => Dehypoxanthine futalosine. Futalosine + H2O <=> Dehypoxanthine futalosine + Hypoxanthine (R08587, EC 3.2.2.26). Catalysed by futalosine hydrolase: ABE41_001800.
5) Dehypoxanthine futalosine => Cyclic dehypoxanthine futalosine. Dehypoxanthine futalosine + S-Adenosyl-L-methionine <=> Cyclic dehypoxanthine futalosine + 5'-Deoxyadenosine + L-Methionine (R08588, EC 1.21.98.1). Catalysed by cyclic dehypoxanthinyl futalosine synthase: ABE41_014225.
6) Cyclic dehypoxanthine futalosine => 1,4-Dihydroxy-6-naphthoate. Cyclic dehypoxanthine futalosine <=> 1,4-Dihydroxy-6-naphthoate + Glycerone (R08589, EC 4.1.99.29). Catalysed by 5,8-dihydroxy-2-naphthoate synthase: ABE41_001805.

## Further reactions
  (1R,6R)-6-Hydroxy-2-succinylcyclohexa-2,4-diene-1-carboxylate => 2-Succinylbenzoate. 2-Succinylbenzoate + H2O <=> (1R,6R)-6-Hydroxy-2-succinylcyclohexa-2,4-diene-1-carboxylate (R04031, EC 4.2.1.113). Catalysed by o-succinylbenzoate synthase: ABE41_018325.
  4-Hydroxybenzoate + all-trans-Polyprenyl diphosphate => 4-Hydroxy-3-polyprenylbenzoate. all-trans-Polyprenyl diphosphate + 4-Hydroxybenzoate <=> 4-Hydroxy-3-polyprenylbenzoate + Diphosphate (R05000, EC 2.5.1.39). Catalysed by 4-hydroxybenzoate polyprenyltransferase: ABE41_011850.
  2-Methoxy-6-all-trans-polyprenyl-1,4-benzoquinol => 5-Methoxy-2-methyl-3-(all-trans-polyprenyl)benzene-1,4-diol. S-Adenosyl-L-methionine + 2-Methoxy-6-all-trans-polyprenyl-1,4-benzoquinol <=> S-Adenosyl-L-homocysteine + 5-Methoxy-2-methyl-3-(all-trans-polyprenyl)benzene-1,4-diol (R09737, EC 2.1.1.201). Catalysed by demethylmenaquinone methyltransferase / 2-methoxy-6-polyprenyl-1,4-benzoquinol methylase: ABE41_011855.
  1,4-Dihydroxy-2-naphthoate + all-trans-Polyprenyl diphosphate => Demethylmenaquinol. all-trans-Polyprenyl diphosphate + 1,4-Dihydroxy-2-naphthoate <=> Demethylmenaquinol + Diphosphate + CO2 (R10757, EC 2.5.1.74). Catalysed by 1,4-dihydroxy-2-naphthoate polyprenyltransferase: ABE41_013425.
  Demethylmenaquinol => Menaquinol. Demethylmenaquinol + S-Adenosyl-L-methionine <=> Menaquinol + S-Adenosyl-L-homocysteine (R09736, EC 2.1.1.163). Catalysed by demethylmenaquinone methyltransferase / 2-methoxy-6-polyprenyl-1,4-benzoquinol methylase: ABE41_011855.
  4-Hydroxy-3-polyprenylbenzoate => 2-Polyprenylphenol. 2-Polyprenylphenol + CO2 <=> 4-Hydroxy-3-polyprenylbenzoate (R04985, EC 4.1.1.98). Catalysed by flavin prenyltransferase: ABE41_011845.
  Phylloquinone => Phylloquinol. Phylloquinone + NADH + H+ <=> Phylloquinol + NAD+ (R03816, EC 1.6.5.2). Catalysed by NAD(P)H dehydrogenase (quinone): ABE41_004190.
  Menaquinone => Menaquinol. Menaquinone + H+ + NADH <=> Menaquinol + NAD+ (R02964, EC 1.6.5.2). Catalysed by NAD(P)H dehydrogenase (quinone): ABE41_004190.
  2-Polyprenyl-6-methoxy-1,4-benzoquinone + S-Adenosyl-L-methionine <=> 2-Polyprenyl-3-methyl-6-methoxy-1,4-benzoquinone + S-Adenosyl-L-homocysteine (R08774). Catalysed by demethylmenaquinone methyltransferase / 2-methoxy-6-polyprenyl-1,4-benzoquinol methylase: ABE41_011855.
